L-leucine biosynthesis in Burkholderia cenocepacia J2315

Class: Amino-acid biosynthesis. Proteins placed by automatic annotation (unreviewed entries).

Sub-pathway: L-leucine from 3-methyl-2-oxobutanoate
Step 1 of 4: 2-isopropylmalate synthase (EC 2.3.3.13). Genes: leuA (BCAL0790, B4EAQ3), leuA (BCAM0187, B4EHL9)
  3-methyl-2-oxobutanoate + acetyl-CoA + H2O = (2S)-2-isopropylmalate + CoA + H(+) [RHEA:21524]
Step 2 of 4: 3-isopropylmalate dehydratase (EC 4.2.1.33). Genes: leuC2 (BCAL2542, B4E7P1), leuD2 (BCAL2543, B4E7P2), leuC1 (BCAM0983, B4EFJ1), leuD1 (BCAM0984, B4EFJ3)
  (2R,3S)-3-isopropylmalate = (2S)-2-isopropylmalate [RHEA:32287]
Step 3 of 4: 3-isopropylmalate dehydrogenase (EC 1.1.1.85). Genes: leuB (BCAM0985, B4EFJ4)
  (2R,3S)-3-isopropylmalate + NAD(+) = 4-methyl-2-oxopentanoate + CO2 + NADH [RHEA:32271]
Step 4 of 4: branched-chain-amino-acid transaminase (EC 2.6.1.42). Genes: ilvE (BCAL2844, B4EA28)
  L-leucine + 2-oxoglutarate = 4-methyl-2-oxopentanoate + L-glutamate [RHEA:18321]
  L-valine + 2-oxoglutarate = 3-methyl-2-oxobutanoate + L-glutamate [RHEA:24813]
  L-isoleucine + 2-oxoglutarate = (S)-3-methyl-2-oxopentanoate + L-glutamate [RHEA:24801]
